Organism: Homo sapiens

Components:
- EHBP1L1 (EH domain-binding protein 1-like protein 1, UniProt Q8N3D4)
- RRP7A (Ribosomal RNA-processing protein 7 homolog A, UniProt Q9Y3A4)

hu.MAP: huMAP3_00002.1
Evidence: machine learning method evidence used in automatic assertion (ECO:0008004)

Complex: Predicted complex EHBP1L1-RRP7A
Complex Portal accession: CPX-19246